MapMan bin: Phytohormone action > brassinosteroid > perception and signal transduction > receptor complex > signalling protein kinase (BSK)
Species: Punica granatum
Database: MapMan bin assignment (PLAZA 5.0)
Identifier: 11.3.2.1.4
Parent bin: Phytohormone action > brassinosteroid > perception and signal transduction > receptor complex

Genes assigned to this bin (9):
PGR031G0847, PGR031G1049, PGR031G1496, PGR042G1675, PGR042G3092, PGR042G3270, PGR042G3485, PGR083G1468, PGR119G0278
